One subsystem of EMBL GEMs Hymenobacter gelipurpurascens DSM 11116, a genome-scale metabolic model of Hymenobacter gelipurpurascens DSM 11116: 5 reactions and 4 genes.
The model file names no subsystems; reactions are grouped by the subsystem or pathway that their identifiers have in BiGG, VMH, KEGG or MetaCyc, so a group may be only a fragment of its pathway.

reaction | equation | compartment | EC | gene rule | PMID
Acyl Carrier Protein Synthase | CoA + H2O => 2 H+ + Pantetheine 4'-phosphate + Adenosine 3',5'-bisphosphate | cytosol | 3.6.1.- | WP_088843994.1 | -
Oxygen Independent coproporphyrinogen-III oxidase | 2 S-Adenosyl-L-methionine + Coproporphyrinogen III + 2 NADPH + 2 Ferredoxin (oxidized form 4:2) => 2 CO2 + 2 5'-Deoxyadenosine + 2 H+ + 2 L-Methionine + 2 NADP+ + Protoporphyrinogen IX + 2 Ferredoxin (reduced form 4:2) | cytosol | - | WP_088845120.1 | -
Protoporphyrinogen oxidase (anaerobic, FAD) | 3 FAD + Protoporphyrinogen IX => 3 FADH2 + Protoporphyrin | cytosol | - | WP_088841397.1 | -
5,10-methylenetetrahydrofolate reductase (FADH2) | FADH2 + H+ + 5,10-Methylenetetrahydrofolate => 5-Methyltetrahydrofolate + FAD | cytosol | 1.7.99.5 | - | -
Phosphopantothenate-cysteine ligase | D-4'-Phosphopantothenate + CTP + L-Cysteine => N-((R)-4-Phosphopantothenoyl)-L-cysteine + CDP + H+ + Phosphate | cytosol | 6.3.2.5 | WP_088843239.1 | -

Subsystem: Vitamins and Cofactor Biosynthesis